Xylan Metabolism in Streptomyces silaceus ACCC40021
Subsystem of EMBL GEMs Streptomyces silaceus ACCC40021, a genome-scale metabolic model of Streptomyces silaceus ACCC40021. It holds 6 reactions and 3 genes.
The model file names no subsystems; reactions are grouped by the subsystem or pathway that their identifiers have in BiGG, VMH, KEGG or MetaCyc, so a group may be only a fragment of its pathway.

1. Alpha-glucuronidase, de-branching xylan
   H2O + Xylan (4 backbone units, 1 glcur side chain) ⇌ D-Glucuronate + Xylotetraose  (cytosol)

2. Exo-xylosidase
   3 H2O + Xylotetraose ⇌ 4 D-Xylose  (cytosol)
   Genes: WP_076683481.1 or WP_079250266.1

3. Exo-xylosidase
   2 H2O + Xylotriose ⇌ 3 D-Xylose  (cytosol)
   Genes: WP_076683481.1 or WP_079250266.1

4. Exo-xylosidase
   H2O + Xylobiose ⇌ 2 D-Xylose  (cytosol)
   Genes: WP_076683481.1 or WP_079250266.1

5. Xylanase (endo-acting) (extracellular)
   H2O + Xylan (12 backbone units, 3 glcur side chain) → Xylan (4 backbone units, 1 glcur side chain) + Xylan (8 backbone units, 2 glcur side chain)  (extracellular space)
   Genes: WP_079250280.1

6. Xylanase (endo-acting) (extracellular)
   H2O + Xylan (8 backbone units, 2 glcur side chain) → 2 Xylan (4 backbone units, 1 glcur side chain)  (extracellular space)
   Genes: WP_079250280.1

Genes: WP_079250280.1, WP_076683481.1, WP_079250266.1